Carbohydrate-active enzymes of one genome, by CAZy family (locus or protein name [GenBank protein]).
Glycoside Hydrolases (GH) in 33 proteins; GlycosylTransferases (GT) in 28 proteins; Polysaccharide Lyases (PL) in 2 proteins; Carbohydrate Esterases (CE) in 2 proteins; Carbohydrate-Binding Modules (CBM) in 9 proteins

GH1
  BMF34_05180 [APD31878.1]
  BMF34_05165 [APD31875.1]
  BMF34_06585 [APD32146.1]
  BMF34_01790 [APD31260.1]
GH2
  BMF34_08020 [APD32409.1]
GH3
  BMF34_03360 [APD31536.1]
GH13
  BMF34_09300 [APD32656.1]
  BMF34_09785 [APD32744.1]
  BMF34_01585 [APD31223.1]
GH13+CBM20
  BMF34_03655 [APD31592.1]
GH18
  BMF34_08885 [APD32575.1]
GH20
  BMF34_01755 [APD31253.1]
GH23
  BMF34_04985 [APD31842.1]
GH25
  BMF34_06310 [APD32094.1]
GH30+CBM32
  BMF34_08750 [APD32549.1]
GH32
  BMF34_08480 [APD32497.1]
GH35
  BMF34_00365 [APD31014.1]
GH36
  BMF34_02475 [APD31369.1]
GH38
  BMF34_01745 [APD31251.1]
GH73
  BMF34_05480 [APD31936.1]
  BMF34_05475 [APD31935.1]
  BMF34_08270 [APD32457.1]
GH77
  BMF34_03700 [APD31601.1]
GH79
  BMF34_03350 [APD31534.1]
GH88
  BMF34_01190 [APD31151.1]
GH92
  BMF34_01730 [APD31248.1]
GH125
  BMF34_01740 [APD31250.1]
GH170
  BMF34_06580 [APD32145.1]
GHnc
  BMF34_10070 [APD32799.1]
GT2
  BMF34_05760 [APD31989.1]
  BMF34_04160 [APD32843.1]
  BMF34_02360 [APD31348.1]
  BMF34_02345 [APD31345.1]
  BMF34_05735 [APD31984.1]
  BMF34_05785 [APD31994.1]
  BMF34_05750 [APD31987.1]
  BMF34_06795 [APD32187.1]
  BMF34_09385 [APD32672.1]
GT4
  BMF34_06760 [APD32180.1]
  BMF34_02415 [APD31357.1]
  BMF34_04175 [APD31692.1]
  BMF34_06765 [APD32181.1]
  BMF34_05790 [APD31995.1]
GT5
  BMF34_05925 [APD32022.1]
GT8
  BMF34_02365 [APD31349.1]
  BMF34_02420 [APD31358.1]
GT28
  BMF34_02840 [APD31436.1]
GT35
  BMF34_03705 [APD31602.1]
GT51
  BMF34_09645 [APD32718.1]
  BMF34_00895 [APD31094.1]
  BMF34_07840 [APD32375.1]
GT101+GT2
  BMF34_02355 [APD31347.1]
GT113
  BMF34_02350 [APD31346.1]
GT119
  BMF34_06285 [APD32089.1]
  BMF34_06060 [APD32047.1]
GTnc
  BMF34_05765 [APD31990.1]
PL12
  BMF34_01210 [APD31155.1]
CE4
  BMF34_03260 [APD31516.1]
CE9
  BMF34_08000 [APD32405.1]
CBM34+GH13
  BMF34_03650 [APD31591.1]
CBM40+GH33
  BMF34_09145 [APD32625.1]
CBM41+CBM48+GH13
  BMF34_05945 [APD32025.1]
CBM48+GH13
  BMF34_05940 [APD32024.1]
CBM50
  BMF34_01905 [APD31281.1]
CBM70+PL8
  BMF34_01220 [APD31157.1]

The entry described above is Streptococcus iniae 89353.